Solute transport > carrier-mediated transport > ZIP family
Utricularia gibba, MapMan bin assignment (PLAZA 5.0)

Identifier: 24.2.11
Parent bin: Solute transport > carrier-mediated transport
Child terms with annotated genes: Solute transport > carrier-mediated transport > ZIP family > metal cation transporter (ZIP) (11); Solute transport > carrier-mediated transport > ZIP family > metal cation transporter (ZIP13) (1); Solute transport > carrier-mediated transport > ZIP family > metal cation transporter (IAR) (1)

Solute transport > carrier-mediated transport > ZIP family > metal cation transporter (ZIP) (11):
unitig_0.g717, unitig_21.g20197, unitig_21.g20198, unitig_21.g20199, unitig_21.g20203, unitig_21.g20204, unitig_32.g11020, unitig_37.g12197, unitig_62.g23298, unitig_747.g22043, unitig_748.g8021

Solute transport > carrier-mediated transport > ZIP family > metal cation transporter (ZIP13) (1):
unitig_747.g21293

Solute transport > carrier-mediated transport > ZIP family > metal cation transporter (IAR) (1):
unitig_22.g5612
